MapMan bin: Phytohormone action > cytokinin > biosynthesis > cytokinin phosphoribohydrolase
Species: Helianthus annuus
Database: MapMan bin assignment (PLAZA 5.0)
Identifier: 11.4.1.2
Parent bin: Phytohormone action > cytokinin > biosynthesis

Genes assigned to this bin (14):
HanXRQChr12g0374771 HanXRQChr14g0430141 HanXRQChr15g0492801 HanXRQChr05g0148011 HanXRQChr01g0016511 HanXRQChr02g0053761 HanXRQChr13g0398261 HanXRQChr11g0350091 HanXRQChr14g0454281 HanXRQChr17g0539141 HanXRQChr06g0183601 HanXRQChr07g0195291 HanXRQChr03g0070761 HanXRQChr01g0027371
